EMBL GEMs Nostoc punctiforme PCC 73102 ATCC 29133 PCC 73102: Valine, leucine, and isoleucine metabolism
Organism: Nostoc punctiforme PCC 73102 ATCC 29133 PCC 73102
16 reactions and 17 genes.
The model file names no subsystems; reactions are grouped by the subsystem or pathway that their identifiers have in BiGG, VMH, KEGG or MetaCyc, so a group may be only a fragment of its pathway.

1. Dihydroxy-acid dehydratase (2,3-dihydroxy-3-methylbutanoate), EC 4.2.1.9
   (R)-2,3-Dihydroxy-3-methylbutanoate => 3-Methyl-2-oxobutanoate + H2O  (cytosol)
   Genes: WP_012410139.1 or WP_012410875.1

2. 2-isopropylmalate synthase, EC 2.3.3.13
   3-Methyl-2-oxobutanoate + Acetyl-CoA + H2O => 3-Carboxy-3-hydroxy-4-methylpentanoate + CoA + H+  (cytosol)
   Genes: WP_012407682.1 or WP_012410410.1

3. 2-isopropylmalate hydratase, EC 4.2.1.33
   2-Isopropylmaleate + H2O <=> 3-Carboxy-3-hydroxy-4-methylpentanoate  (cytosol)
   Genes: WP_012406988.1 and WP_012406989.1

4. Valine dehydrogenase, EC 1.4.1.23, 1.4.1.9
   H2O + NAD+ + L-Valine <=> 3-Methyl-2-oxobutanoate + H+ + NADH + Ammonium  (cytosol)
   Genes: WP_012408017.1

5. Valine-pyruvate aminotransferase, EC 2.6.1.66
   3-Methyl-2-oxobutanoate + L-Alanine => Pyruvate + L-Valine  (cytosol)
   Genes: WP_012408614.1

6. 2-aceto-2-hydroxybutanoate synthase, EC 2.2.1.6
   2-Oxobutanoate + H+ + Pyruvate => (S)-2-Aceto-2-hydroxybutanoate + CO2  (cytosol)
   Genes: WP_012408418.1 and WP_012408560.1 and WP_012410949.1

7. Ketol-acid reductoisomerase (2-Acetolactate), EC 1.1.1.86
   (S)-2-Aceto-2-hydroxybutanoate + H+ + NADPH <=> (R)-2,3-Dihydroxy-3-methylpentanoate + NADP+  (cytosol)
   Genes: WP_012409985.1

8. Dihydroxy-acid dehydratase (2,3-dihydroxy-3-methylpentanoate), EC 4.2.1.9
   (R)-2,3-Dihydroxy-3-methylpentanoate => (S)-3-Methyl-2-oxopentanoate + H2O  (cytosol)
   Genes: WP_012410139.1 or WP_012410875.1

9. Isoleucine transaminase, EC 2.6.1.42
   2-Oxoglutarate + L-Isoleucine <=> (S)-3-Methyl-2-oxopentanoate + L-Glutamate  (cytosol)

10. Acetolactate synthase, EC 2.2.1.6
   H+ + 2 Pyruvate => (S)-2-Acetolactate + CO2  (cytosol)
   Genes: WP_012408018.1 or (WP_012408418.1 and WP_012408560.1 and WP_012410949.1)

11. Ketol-acid reductoisomerase (2,3-dihydroxy-3-methylbutanoate), EC 1.1.1.86
   (R)-2,3-Dihydroxy-3-methylbutanoate + NADP+ <=> (S)-2-Acetolactate + H+ + NADPH  (cytosol)
   Genes: WP_012409985.1

12. 3-isopropylmalate dehydrogenase, EC 1.1.1.85
   3-Carboxy-2-hydroxy-4-methylpentanoate + NAD+ => 3-Carboxy-4-methyl-2-oxopentanoate + H+ + NADH  (cytosol)
   Genes: WP_012409012.1 or WP_012409328.1

13. 2-Oxo-4-methyl-3-carboxypentanoate decarboxylation, EC 1.1.1.85
   3-Carboxy-4-methyl-2-oxopentanoate + H+ => 4-Methyl-2-oxopentanoate + CO2  (cytosol)
   Genes: WP_012409012.1 (can also be spontaneous)

14. L leucine dehydrogenase, EC 1.4.1.9
   H2O + L-Leucine + NAD+ <=> 4-Methyl-2-oxopentanoate + H+ + NADH + Ammonium  (cytosol)
   Genes: WP_012408017.1

15. 3-isopropylmalate dehydratase, EC 4.2.1.33
   3-Carboxy-2-hydroxy-4-methylpentanoate <=> 2-Isopropylmaleate + H2O  (cytosol)
   Genes: WP_012406988.1 and WP_012406989.1

16. L-threonine deaminase, EC 4.3.1.19
   L-Threonine => 2-Oxobutanoate + Ammonium  (cytosol)
   Genes: WP_012407556.1 or WP_012407998.1

Genes: WP_012408418.1, WP_012408560.1, WP_012410949.1, WP_012408018.1, WP_012410139.1, WP_012410875.1, WP_012409012.1, WP_012409328.1, WP_012406988.1, WP_012406989.1, WP_012407682.1, WP_012410410.1, WP_012409985.1, WP_012408017.1, WP_012407556.1, WP_012407998.1, WP_012408614.1